Organism: Thioflexithrix psekupsensis. Proteins placed by automatic annotation (unreviewed entries).

Member: cysteine desulfurase (EC 2.8.1.7). Genes: iscS (TPSD3_11750, A0A251X6V2)
  (sulfur carrier)-H + L-cysteine = (sulfur carrier)-SH + L-alanine [RHEA:43892]

Pathway: iron-sulfur cluster biosynthesis (cofactor biosynthesis) in Thioflexithrix psekupsensis.
